# Steroid biosynthesis - Cucurbita moschata (crookneck pumpkin)
KEGG pathway cmos00100
Organism: Cucurbita moschata (crookneck pumpkin) (Eukaryotes > Plants > Eudicots > Cucumber family)
Genes are placed on KEGG's reference pathway by orthology. The organism may not use every step.
Class: Metabolism > Lipid metabolism

Phytosterol biosynthesis, squalene 2,3-epoxide => campesterol/sitosterol (module M00917, complete in this genome):
1. (S)-2,3-Epoxysqualene <=> Cycloartenol (R03200, EC 5.4.99.8). Catalysed by cycloartenol synthase: 111464358.
2. Cycloartenol => 24-Methylidenecycloartanol. Cycloartenol + S-Adenosyl-L-methionine <=> 24-Methylidenecycloartanol + S-Adenosyl-L-homocysteine (R07481, EC 2.1.1.41). Catalysed by sterol 24-C-methyltransferase: 111442447, 111452027, 111441927.
3. 24-Methylidenecycloartanol => 3beta-Hydroxy-4beta,14alpha-dimethyl-9beta,19-cyclo-5alpha-ergost-24(24(1))-en-4alpha-carboxylate. 24-Methylidenecycloartanol + 6 Ferrocytochrome b5 + 3 Oxygen + 6 H+ <=> 3beta-Hydroxy-4beta,14alpha-dimethyl-9beta,19-cyclo-5alpha-ergost-24(24(1))-en-4alpha-carboxylate + 6 Ferricytochrome b5 + 4 H2O (R12377, EC 1.14.18.10). Catalysed by plant 4,4-dimethylsterol C-4alpha-methyl-monooxygenase: 111431186, 111448229.
4. 3beta-Hydroxy-4beta,14alpha-dimethyl-9beta,19-cyclo-5alpha-ergost-24(24(1))-en-4alpha-carboxylate => Cycloeucalenone. 3beta-Hydroxy-4beta,14alpha-dimethyl-9beta,19-cyclo-5alpha-ergost-24(24(1))-en-4alpha-carboxylate + NAD+ <=> Cycloeucalenone + NADH + CO2 + H+ (R12371, EC 1.1.1.418). Catalysed by plant 3beta-hydroxysteroid-4alpha-carboxylate 3-dehydrogenase: 111450770, 111439089.
5. Cycloeucalenone => Cycloeucalenol. Reaction R12399. No gene is listed for this step.
6. Cycloeucalenol <=> Obtusifoliol (R03775, EC 5.5.1.9). Catalysed by cycloeucalenol cycloisomerase: 111431284, 111456735.
7. Obtusifoliol => 4alpha-Methyl-5alpha-ergosta-8,14,24(28)-trien-3beta-ol. Obtusifoliol + 3 [Reduced NADPH---hemoprotein reductase] + 3 Oxygen <=> 4alpha-Methyl-5alpha-ergosta-8,14,24(28)-trien-3beta-ol + Formate + 3 [Oxidized NADPH---hemoprotein reductase] + 4 H2O (R05731, EC 1.14.14.154). Catalysed by sterol 14alpha-demethylase: 111439144, 111457642.
8. 4alpha-Methyl-5alpha-ergosta-8,14,24(28)-trien-3beta-ol => 4alpha-Methylfecosterol. 4alpha-Methyl-5alpha-ergosta-8,14,24(28)-trien-3beta-ol + NADPH + H+ <=> 4alpha-Methylfecosterol + NADP+ (R07483, EC 1.3.1.70). Catalysed by Delta14-sterol reductase: 111451551, 111441342.
9. 4alpha-Methylfecosterol <=> 24-Methylenelophenol (R07484, EC 5.3.3.5). Catalysed by cholestenol Delta-isomerase: 111457598.
10. 24-Methylenelophenol => 24-Ethylidenelophenol. S-Adenosyl-L-methionine + 24-Methylenelophenol <=> S-Adenosyl-L-homocysteine + 24-Ethylidenelophenol (R05776, EC 2.1.1.143). Catalysed by 24-methylenesterol C-methyltransferase: 111443718.
11. 24-Ethylidenelophenol => 4alpha-Carboxy-stigmasta-7,24(24(1))-dien-3beta-ol. 24-Ethylidenelophenol + 6 Ferrocytochrome b5 + 3 Oxygen + 6 H+ <=> 4alpha-Carboxy-stigmasta-7,24(24(1))-dien-3beta-ol + 6 Ferricytochrome b5 + 4 H2O (R12379, EC 1.14.18.11). Catalysed by plant 4alpha-monomethylsterol monooxygenase: 111452253, 111464703.
12. 4alpha-Carboxy-stigmasta-7,24(24(1))-dien-3beta-ol => Avenastenone. 4alpha-Carboxy-stigmasta-7,24(24(1))-dien-3beta-ol + NAD+ <=> Avenastenone + NADH + CO2 + H+ (R12376, EC 1.1.1.418). Catalysed by plant 3beta-hydroxysteroid-4alpha-carboxylate 3-dehydrogenase: 111450770, 111439089.
13. Avenastenone => Delta7-Avenasterol. Reaction R12401. No gene is listed for this step.
14. Delta7-Avenasterol => 5-Dehydroavenasterol. Delta7-Avenasterol + 2 Ferrocytochrome b5 + Oxygen + 2 H+ <=> 5-Dehydroavenasterol + 2 Ferricytochrome b5 + 2 H2O (R07486, EC 1.14.19.20). Catalysed by Delta7-sterol 5-desaturase: 111457984, 111452401.
15. 5-Dehydroavenasterol <=> Isofucosterol (R07487, EC 1.3.1.21). Catalysed by 7-dehydrocholesterol reductase: 111464317.
16. Isofucosterol => beta-Sitosterol. Isofucosterol + NADPH + H+ <=> beta-Sitosterol + NADP+ (R07488, EC 1.3.1.-). Catalysed by Delta24-sterol reductase: 111452014, 111456086, 111460987.
17. From the product of step 9: 24-Methylenelophenol => 3beta-Hydroxyergosta-7,24(24(1))-dien-4alpha-carboxylate. 24-Methylenelophenol + 6 Ferrocytochrome b5 + 3 Oxygen + 6 H+ <=> 3beta-Hydroxyergosta-7,24(24(1))-dien-4alpha-carboxylate + 6 Ferricytochrome b5 + 4 H2O (R12378, EC 1.14.18.11). Catalysed by plant 4alpha-monomethylsterol monooxygenase: 111452253, 111464703.
18. 3beta-Hydroxyergosta-7,24(24(1))-dien-4alpha-carboxylate => Episterone. 3beta-Hydroxyergosta-7,24(24(1))-dien-4alpha-carboxylate + NAD+ <=> Episterone + NADH + CO2 + H+ (R12375, EC 1.1.1.418). Catalysed by plant 3beta-hydroxysteroid-4alpha-carboxylate 3-dehydrogenase: 111450770, 111439089.
19. Episterone => Episterol. Reaction R12400. No gene is listed for this step.
20. Episterol => 5-Dehydroepisterol. Episterol + 2 Ferrocytochrome b5 + Oxygen + 2 H+ <=> 5-Dehydroepisterol + 2 Ferricytochrome b5 + 2 H2O (R07491, EC 1.14.19.20). Catalysed by Delta7-sterol 5-desaturase: 111457984, 111452401.
21. 5-Dehydroepisterol <=> 24-Methylenecholesterol (R07492, EC 1.3.1.21). Catalysed by 7-dehydrocholesterol reductase: 111464317.
22. 24-Methylenecholesterol => Campesterol. 24-Methylenecholesterol + NADPH + H+ <=> Campesterol + NADP+ (R07493, EC 1.3.1.-). Catalysed by Delta24-sterol reductase: 111452014, 111456086, 111460987.

Cholesterol biosynthesis, FPP => cholesterol (module M00101, partly present):
1. trans,trans-Farnesyl diphosphate => Presqualene diphosphate. 2 trans,trans-Farnesyl diphosphate <=> Diphosphate + Presqualene diphosphate (R00702, EC 2.5.1.21). Catalysed by farnesyl-diphosphate farnesyltransferase: 111451168, 111448190.
2. Presqualene diphosphate => Squalene. Presqualene diphosphate + NADPH + H+ <=> Diphosphate + Squalene + NADP+ (R02872, EC 2.5.1.21). Catalysed by farnesyl-diphosphate farnesyltransferase: 111451168, 111448190.
3. Squalene => (S)-2,3-Epoxysqualene. Squalene + Oxygen + [Reduced NADPH---hemoprotein reductase] <=> (S)-2,3-Epoxysqualene + [Oxidized NADPH---hemoprotein reductase] + H2O (R02874, EC 1.14.14.17). Catalysed by squalene monooxygenase: 111446533, 111462746, 111454180, 111454931, 111442598.
4. (S)-2,3-Epoxysqualene => Lanosterol. Reaction R03199. No gene is listed for this step.
5. Lanosterol => 4,4-Dimethyl-5alpha-cholesta-8,14,24-trien-3beta-ol. Lanosterol + 3 [Reduced NADPH---hemoprotein reductase] + 3 Oxygen <=> 4,4-Dimethyl-5alpha-cholesta-8,14,24-trien-3beta-ol + Formate + 3 [Oxidized NADPH---hemoprotein reductase] + 4 H2O (R05640, EC 1.14.14.154). Catalysed by sterol 14alpha-demethylase: 111439144, 111457642.
6. 4,4-Dimethyl-5alpha-cholesta-8,14,24-trien-3beta-ol => 14-Demethyllanosterol. 14-Demethyllanosterol + NADP+ <=> 4,4-Dimethyl-5alpha-cholesta-8,14,24-trien-3beta-ol + NADPH + H+ (R05639, EC 1.3.1.70). Catalysed by Delta14-sterol reductase: 111451551, 111441342.
7. 14-Demethyllanosterol => 4alpha-Methylzymosterol-4-carboxylate. Reaction R07509. No gene is listed for this step.
8. 4alpha-Methylzymosterol-4-carboxylate => 3-Keto-4-methylzymosterol. Reaction R07494. No gene is listed for this step.
9. 3-Keto-4-methylzymosterol => 4alpha-Methylzymosterol. Reaction R07495. No gene is listed for this step.
10. 4alpha-Methylzymosterol => 4alpha-Carboxy-5alpha-cholesta-8,24-dien-3beta-ol. Reaction R12403. No gene is listed for this step.
11. 4alpha-Carboxy-5alpha-cholesta-8,24-dien-3beta-ol => Zymosterone. Reaction R12404. No gene is listed for this step.
12. Zymosterone => Zymosterol. Reaction R12405. No gene is listed for this step.
13. Zymosterol <=> 5alpha-Cholest-8-en-3beta-ol. Zymosterol + NADPH + H+ <=> 5alpha-Cholest-8-en-3beta-ol + NADP+ (R07498, EC 1.3.1.72). Catalysed by Delta24-sterol reductase: 111452014, 111456086, 111460987.
14. 5alpha-Cholest-8-en-3beta-ol => Lathosterol. Lathosterol <=> 5alpha-Cholest-8-en-3beta-ol (R03353, EC 5.3.3.5). Catalysed by cholestenol Delta-isomerase: 111457598.
15. Lathosterol => 7-Dehydrocholesterol. Lathosterol + 2 Ferrocytochrome b5 + Oxygen + 2 H+ <=> 7-Dehydrocholesterol + 2 Ferricytochrome b5 + 2 H2O (R07215, EC 1.14.19.20). Catalysed by Delta7-sterol 5-desaturase: 111457984, 111452401.
16. 7-Dehydrocholesterol => Cholesterol. Cholesterol + NAD+ <=> 7-Dehydrocholesterol + NADH + H+ (R01451, EC 1.3.1.21). Catalysed by 7-dehydrocholesterol reductase: 111464317. Alternatively: Cholesterol + NADP+ <=> 7-Dehydrocholesterol + NADPH + H+ (R01456, EC 1.3.1.21). Catalysed by 7-dehydrocholesterol reductase: 111464317.

Further reactions:
* Zymosterol => Fecosterol. S-Adenosyl-L-methionine + Zymosterol <=> S-Adenosyl-L-homocysteine + Fecosterol (R04427, EC 2.1.1.41). Catalysed by sterol 24-C-methyltransferase: 111442447, 111452027, 111441927.
* beta-Sitosterol => Stigmasterol. beta-Sitosterol + NADPH + H+ + Oxygen <=> Stigmasterol + NADP+ + 2 H2O (R07489, EC 1.14.19.41). Catalysed by sterol 22-desaturase: 111433531, 111433344.
* Episterol => 5,7,24(28)-Ergostatrienol. Episterol + 2 Ferrocytochrome b5 + Oxygen + 2 H+ <=> 5,7,24(28)-Ergostatrienol + 2 Ferricytochrome b5 + 2 H2O (R07505). Catalysed by Delta7-sterol 5-desaturase: 111457984, 111452401.
* 24-Methylenecholesterol => 24-epi-Campesterol. 24-Methylenecholesterol + NADPH + H+ <=> 24-epi-Campesterol + NADP+ (R11096, EC 1.3.1.-). Catalysed by Delta24-sterol reductase: 111452014, 111456086, 111460987.
* 24-epi-Campesterol => Brassicasterol. 24-epi-Campesterol + NADPH + H+ + Oxygen <=> Brassicasterol + NADP+ + 2 H2O (R11097, EC 1.14.19.41). Catalysed by sterol 22-desaturase: 111433531, 111433344.
* Lanosterol <=> 24,25-Dihydrolanosterol. Lanosterol + NADPH + H+ <=> 24,25-Dihydrolanosterol + NADP+ (R03689, EC 1.3.1.72). Catalysed by Delta24-sterol reductase: 111452014, 111456086, 111460987.
* Lanosterol => 4,4-Dimethyl-5alpha-cholesta-8,14,24-trien-3beta-ol. Lanosterol + 6 Reduced ferredoxin + 6 H+ + 3 Oxygen <=> 4,4-Dimethyl-5alpha-cholesta-8,14,24-trien-3beta-ol + Formate + 6 Oxidized ferredoxin + 4 H2O (R12323, EC 1.14.15.36). Catalysed by sterol 14alpha-demethylase: 111439144, 111457642.
* 14-Demethyllanosterol <=> 4,4-Dimethyl-5alpha-cholesta-8-en-3beta-ol. 14-Demethyllanosterol + NADPH + H+ <=> 4,4-Dimethyl-5alpha-cholesta-8-en-3beta-ol + NADP+ (R07499, EC 1.3.1.72). Catalysed by Delta24-sterol reductase: 111452014, 111456086, 111460987.
* Zymosterol <=> 5alpha-Cholesta-7,24-dien-3beta-ol (R04804, EC 5.3.3.5). Catalysed by cholestenol Delta-isomerase: 111457598.
* 7-Dehydrodesmosterol <=> 7-Dehydrocholesterol. 7-Dehydrodesmosterol + NADPH + H+ <=> 7-Dehydrocholesterol + NADP+ (R07507, EC 1.3.1.72). Catalysed by Delta24-sterol reductase: 111452014, 111456086, 111460987.
* Lathosterol <=> 5alpha-Cholesta-7,24-dien-3beta-ol. Lathosterol + NADP+ <=> 5alpha-Cholesta-7,24-dien-3beta-ol + NADPH + H+ (R05703, EC 1.3.1.72). Catalysed by Delta24-sterol reductase: 111452014, 111456086, 111460987.
* Cholesterol <=> Desmosterol. Cholesterol + NADP+ <=> Desmosterol + H+ + NADPH (R01457, EC 1.3.1.72). Catalysed by Delta24-sterol reductase: 111452014, 111456086, 111460987.
* Cholesterol ester => Cholesterol. Cholesterol ester + H2O <=> Cholesterol + Fatty acid (R01462, EC 3.1.1.13). Catalysed by lysosomal acid lipase/cholesteryl ester hydrolase: 111455376, 111451255; TAG lipase / steryl ester hydrolase / phospholipase A2 / LPA acyltransferase: 111432479, 111439408.

Compounds on the reference map, across all species:
Cholesterol; trans,trans-Farnesyl diphosphate; Squalene; (S)-2,3-Epoxysqualene; 7-Dehydrocholesterol; Lathosterol; Calcidiol; Calcitriol; Ergosterol; Lanosterol; beta-Sitosterol; Campesterol; Desmosterol; Cycloartenol; Obtusifoliol; Cycloeucalenol; Cholesterol ester; Presqualene diphosphate; 5alpha-Cholest-8-en-3beta-ol; Fecosterol; 4alpha-Methylzymosterol; 7-Dehydrodesmosterol; 14-Demethyllanosterol; 24,25-Dihydrolanosterol; Zymosterol; 5alpha-Cholesta-7,24-dien-3beta-ol; Ergosta-5,7,22,24(28)-tetraen-3beta-ol; Vitamin D2; Stigmasterol; Vitamin D3; Secalciferol; Brassicasterol; Isofucosterol; 24-Methylidenecycloartanol; 4,4-Dimethyl-5alpha-cholesta-8,14,24-trien-3beta-ol; 4alpha-Methyl-5alpha-ergosta-8,14,24(28)-trien-3beta-ol; 24-Methylenelophenol; 24-Ethylidenelophenol; 4alpha-Methylfecosterol; Episterol; 5-Dehydroepisterol; 24-Methylenecholesterol; Delta7-Avenasterol; 5-Dehydroavenasterol; 4alpha-Methylzymosterol-4-carboxylate; 3-Keto-4-methylzymosterol; 4,4-Dimethyl-5alpha-cholesta-8-en-3beta-ol; Calcitetrol; 24-epi-Campesterol; 4alpha-Carboxy-5alpha-cholesta-8,24-dien-3beta-ol; 3beta-Hydroxy-4beta,14alpha-dimethyl-9beta,19-cyclo-5alpha-ergost-24(24(1))-en-4alpha-carboxylate; 3beta-Hydroxyergosta-7,24(24(1))-dien-4alpha-carboxylate; 4alpha-Carboxy-stigmasta-7,24(24(1))-dien-3beta-ol; Cycloeucalenone; Episterone; Avenastenone; Zymosterone

Modules complete in this genome:
* Phytosterol biosynthesis, squalene 2,3-epoxide => campesterol/sitosterol (M00917)

Related pathways:
* Terpenoid backbone biosynthesis; Brassinosteroid biosynthesis
